MapMan bin: hormone metabolism > ethylene > synthesis-degradation
Species: Chlamydomonas reinhardtii
Database: MapMan bin assignment (MapMan 3, JGI v5.5)
Identifier: 17.5.1
Parent bin: hormone metabolism > ethylene
Child terms with annotated genes: hormone metabolism > ethylene > synthesis-degradation > 1-aminocyclopropane-1-carboxylate synthase (1)

Genes assigned to this bin (2):
- CHLRE_07g319320v5 (uncharacterized protein)
- CHLRE_07g319400v5 (uncharacterized protein)

Further genes annotated to more specific terms (1):
- CHLRE_06g306400v5 (uncharacterized protein)
